DTDP-L-rhamnose biosynthesis in Chryseobacterium panacisoli

Class: Carbohydrate biosynthesis. Proteins placed by automatic annotation (unreviewed entries).

Member: dTDP-4-dehydrorhamnose 3,5-epimerase (EC 5.1.3.13). Genes: rfbC (FW781_07435, A0A5D8ZYZ3)
  dTDP-4-dehydro-6-deoxy-alpha-D-glucose = dTDP-4-dehydro-beta-L-rhamnose [RHEA:16969]
Member: dTDP-4-dehydrorhamnose reductase (EC 1.1.1.133). Genes: rfbD (FW781_20200, A0A5D8ZH05)
  dTDP-beta-L-rhamnose + NADP(+) = dTDP-4-dehydro-beta-L-rhamnose + NADPH + H(+) [RHEA:21796]
